TF network involved in salinity response

Organism: Citrullus lanatus
Source: Plant Reactome R-CLA-9766881

Inferred computationally, by protein orthology, from the curated rice pathway; names of forms and residue numbers follow that pathway's proteins.

Part of: Response to salinity

Steps:

1. Expression of MPK5
Outputs: Homologues of MPK5
Location: nucleoplasm
Where:
  Homologues of MPK5 = any of MPK5 (Cla008291), MPK5 (Cla022003)

Genes (2): Cla008291, Cla022003